Naphthalene degradation - Clavibacter nebraskensis
KEGG pathway cmc00626
Organism: Clavibacter nebraskensis (Prokaryotes > Bacteria > Actinomycetota > Clavibacter)
Derived from the reference map by orthology, which does not show that the pathway is active here.
Class: Metabolism > Xenobiotics biodegradation and metabolism

## Reactions
- 1-Hydroxymethylnaphthalene => 1-Naphthaldehyde. 1-Hydroxymethylnaphthalene + NAD+ <=> 1-Naphthaldehyde + NADH + H+ (R06917, EC 1.1.1.1). Catalysed by alcohol dehydrogenase, propanol-preferring: CMN_02091.
- (2-Naphthyl)methanol => 2-Naphthaldehyde. (2-Naphthyl)methanol + NAD+ <=> 2-Naphthaldehyde + NADH + H+ (R06927, EC 1.1.1.1). Catalysed by alcohol dehydrogenase, propanol-preferring: CMN_02091.
